Organism: Azospirillum oryzae. Proteins placed by automatic annotation (unreviewed entries).

Sub-pathway: GMP from guanine
Step 1 of 1: hypoxanthine phosphoribosyltransferase (EC 2.4.2.8); xanthine phosphoribosyltransferase (EC 2.4.2.22). Genes: gpt (HUE56_09465, A0A6N1AGW7)
  GMP + diphosphate = guanine + 5-phospho-alpha-D-ribose 1-diphosphate [RHEA:25424]
  IMP + diphosphate = hypoxanthine + 5-phospho-alpha-D-ribose 1-diphosphate [RHEA:17973]
  XMP + diphosphate = xanthine + 5-phospho-alpha-D-ribose 1-diphosphate [RHEA:10800]

Pathway: GMP biosynthesis via salvage pathway (purine metabolism) in Azospirillum oryzae.
